Organism: Mus musculus (translated from human by orthology)

Regulation collected from pathway and interaction resources:
H2-D1 (H-2 class I histocompatibility antigen, D-D alpha chain) acts on [this gene product] [CellTalkDB, Fantom5, STRING, Wang, iTALK; PMID 31848223, 32196115]
H2-D1 (H-2 class I histocompatibility antigen, alpha chain (Fragment)) acts on [this gene product] [CellTalkDB, Fantom5, STRING, Wang, iTALK; PMID 31848223, 32196115]
H2-D1 (H-2 class I histocompatibility antigen, D-K alpha chain) acts on [this gene product] [CellTalkDB, Fantom5, STRING, Wang, iTALK; PMID 31848223, 32196115]
H2-D1 (H-2 class I histocompatibility antigen, D-B alpha chain) acts on [this gene product] [CellTalkDB, Fantom5, STRING, Wang, iTALK; PMID 31848223, 32196115]
H2-D1 (H-2 class I histocompatibility antigen, D-P alpha chain) acts on [this gene product] [CellTalkDB, Fantom5, STRING, Wang, iTALK; PMID 31848223, 32196115]
H2-Q10 (H-2 class I histocompatibility antigen, Q10 alpha chain) acts on [this gene product] [CellTalkDB, Fantom5, STRING, Wang, iTALK; PMID 31848223, 32196115]
H2-Q7 (H-2 class I histocompatibility antigen, Q7 alpha chain) acts on [this gene product] [CellTalkDB, Fantom5, STRING, Wang, iTALK; PMID 31848223, 32196115]
H2-T5 acts on [this gene product] [CellTalkDB, Fantom5, STRING, Wang, iTALK; PMID 31848223, 32196115]
Amfr (E3 ubiquitin-protein ligase AMFR) inhibits [this gene product] [SIGNOR; PMID 11724934]
B2m (Beta-2-microglobulin) acts on [this gene product] [CellTalkDB, Fantom5, STRING, Wang, iTALK; PMID 32196115]
Lck (Proto-oncogene tyrosine-protein kinase LCK) activates [this gene product] [SIGNOR, Wang; PMID 2470098]
Trim13 (E3 ubiquitin-protein ligase TRIM13) inhibits [this gene product] [SIGNOR; PMID 17314412]
Signalling regulators without a cited paper, each activates [this gene product]: Cd28, Cd4, Cd80, Cd86, Csk, Gnb1, Gng2, Pag1, Ptpn6 [Wang]
Signalling regulators without a cited paper, each inhibits [this gene product]: Gnai1, Gnai2, Gnai3, Gnao1, Gnaz, Rgs1 [Wang]
Ets1 (Protein C-ets-1) induces transcription of [this gene product] [PAZAR, TFactS, DoRothEA confidence A; PMID 12324448]
Ikzf1 induces transcription of [this gene product] [ExTRI, NTNU.Curated; PMID 1439790]
Binding partners, no direction known: Canx [BioGRID, HPRD, Lit-BM-17; PMID 8621641, 8278814, 25241761]; Cd247 [HINT, HPRD, Wang; PMID 31461748, 35271814, 35985289, 37100770, 38657677, 9485181]; Cd3g [HINT, HPRD, Wang; PMID 31461748, 35271814, 35985289, 37100770, 38657677, 9485181]; Cd8a [HPRD, Lit-BM-17, Wang; PMID 12215456]; Cd8b [HPRD, Wang; PMID 12215456]; Fyn [SPIKE, Wang; PMID 16888650]

Target: Cd3d
Identifier: P04235
Protein name: T-cell surface glycoprotein CD3 delta chain